eugenol and isoeugenol biosynthesis

Organism: Malus domestica
Source: MdomesticaCyc enzyme list, placed on PMN pathways by enzyme name (computationally predicted pathway/genome database)

Reaction steps:
1. coniferyl alcohol + acetyl-CoA => coniferyl acetate + coenzyme A (EC 2.3.1.224; RXN-9244)
   enzyme: coniferyl alcohol acetyltransferase, encoded by MD04G1005900, MD04G1032000, MD09G1169600, MD17G1157300, MD17G1157400, MD17G1157600
2. coniferyl acetate + NADPH => isoeugenol + acetate + NADP+ (EC 1.1.1.319; RXN-9246)
   enzyme: Cb-isoeugenol synthase, encoded by MD03G1173200, MD03G1173300, MD11G1191100
3. coniferyl acetate + NADPH => eugenol + acetate + NADP+ (EC 1.1.1.318; RXN-9245)
   enzyme: eugenol synthase, encoded by MD08G1029400, MD08G1029500, MD08G1029600, MD15G1024900
   enzyme: Eugenol synthase, encoded by MD10G1073200, MD10G1073300, MD10G1073500
   follows step 1

Genes (16): MD04G1005900, MD04G1032000, MD09G1169600, MD17G1157300, MD17G1157400, MD17G1157600, MD03G1173200, MD03G1173300, MD11G1191100, MD08G1029400, MD08G1029500, MD08G1029600, MD10G1073200, MD10G1073300, MD10G1073500, MD15G1024900

Identifier: PWY-5859
Pathway class: Cinnamate Biosynthesis
Linked pathways: coniferyl alcohol -> phenylpropanoid biosynthesis
Evidence in the reference record: computational

Summary (from the reference record of this pathway):
Eugenol and isoeugenol are scent volatiles of the phenylpropene type that plants emit as attractants and in defense. The phenylpropenes have a phenyl ring with a propenyl side chain derived from coumaryl, coniferyl and sinapyl alcohol which precursors of the lignin biosynthetic pathway [PMID 17912370]. Eugenol has been in the forefront of the spice trade since ancient times, the food-preserving and analgesic properties of eugenol-rich clove has led discoveries of new nations and trade routes. The characteristic scent of basil plant is due to the volatile eugenol, produced by the enzyme eugenol synthase [PMID 17912370]. The antimicrobial properties of neutrophils are shown to be inhibited by eugenol [PMID 18215676]. Different plants emit them in combinations of varying amounts which imparts the distinctive aromas of flowers, in Clarkia the flowers emit an equal mixture of eugenol and isogenol giving them strong scents [PMID 18208524] and in Petunia the flowers emit more isoeugenol and small amounts of eugenol having odor similar to freshly cut herbs. The emission of these scent volatiles are diurnal in Petunia, the maximum being at midnight [PMID 17241449].
